# Vesicle trafficking > exocytic trafficking > Exocyst complex > component SEC6

Organism: Cucumis sativus
Source: MapMan bin assignment (MapMan store resource 536)

Genes assigned to this bin (1):
- csav3_6g004750

Identifier: 22.4.1.4
Parent bin: Vesicle trafficking > exocytic trafficking > Exocyst complex
